Benzoate degradation - Hymenobacter aerilatus
KEGG pathway haei00362
Organism: Hymenobacter aerilatus (Prokaryotes > Bacteria > Bacteroidota > Hymenobacter)
Projected from a reference pathway through KEGG orthologs, so not all of it need apply to this organism.
Class: Metabolism > Xenobiotics biodegradation and metabolism

Reactions:
3-Oxoadipyl-CoA => Succinyl-CoA + Acetyl-CoA. Succinyl-CoA + Acetyl-CoA <=> CoA + 3-Oxoadipyl-CoA (R00829, EC 2.3.1.16). Catalysed by acetyl-CoA acyltransferase: MUN82_15465.
3-Hydroxypimeloyl-CoA => 3-Oxopimeloyl-CoA. 3-Hydroxypimeloyl-CoA + NAD+ <=> 3-Oxopimeloyl-CoA + NADH + H+ (R05305, EC 1.1.1.35). Catalysed by 3-hydroxyacyl-CoA dehydrogenase: MUN82_15470.
3-Oxopimeloyl-CoA => Glutaryl-CoA. 3-Oxopimeloyl-CoA + CoA <=> Glutaryl-CoA + Acetyl-CoA (R05586, EC 2.3.1.16). Catalysed by acetyl-CoA acyltransferase: MUN82_15465.
Glutaryl-CoA => Crotonoyl-CoA. Glutaryl-CoA + Electron-transferring flavoprotein <=> Crotonoyl-CoA + Reduced electron-transferring flavoprotein + CO2 (R02488, EC 1.3.8.6). Catalysed by glutaryl-CoA dehydrogenase: MUN82_21355.
(S)-3-Hydroxybutanoyl-CoA => Acetoacetyl-CoA. (S)-3-Hydroxybutanoyl-CoA + NADP+ <=> Acetoacetyl-CoA + NADPH + H+ (R01976, EC 1.1.1.157). Catalysed by 3-hydroxybutyryl-CoA dehydrogenase: MUN82_05650, MUN82_07950.
Acetoacetyl-CoA => Acetyl-CoA. 2 Acetyl-CoA <=> CoA + Acetoacetyl-CoA (R00238, EC 2.3.1.16, 2.3.1.9). Catalysed by acetyl-CoA C-acetyltransferase: MUN82_10105; acetyl-CoA acyltransferase: MUN82_15465.
